Biotin biosynthesis in Azomonas macrocytogenes

Class: Cofactor biosynthesis. Proteins placed by automatic annotation (unreviewed entries).

Sub-pathway: 7,8-diaminononanoate from 8-amino-7-oxononanoate (SAM route)
Step 1 of 1: adenosylmethionine--8-amino-7-oxononanoate transaminase (EC 2.6.1.62). Genes: bioA (FHR87_002286, A0A839T5W8)
  (8S)-8-amino-7-oxononanoate + S-adenosyl-L-methionine = S-adenosyl-4-methylsulfanyl-2-oxobutanoate + (7R,8S)-7,8-diammoniononanoate [RHEA:16861]

Sub-pathway: biotin from 7,8-diaminononanoate
Step 1 of 2: dethiobiotin synthase (EC 6.3.3.3). Genes: bioD (FHR87_001321, A0A839T5H1)
  (7R,8S)-7,8-diammoniononanoate + CO2 + ATP = (4R,5S)-dethiobiotin + ADP + phosphate + 3 H(+) [RHEA:15805]
Step 2 of 2: biotin synthase (EC 2.8.1.6). Genes: bioB (FHR87_001317, A0A839T1T6)
  (4R,5S)-dethiobiotin + (sulfur carrier)-SH + 2 reduced [2Fe-2S]-[ferredoxin] + 2 S-adenosyl-L-methionine = (sulfur carrier)-H + biotin + 2 5'-deoxyadenosine + 2 L-methionine + 2 oxidized [2Fe-2S]-[ferredoxin] [RHEA:22060]

Not placed at a step:
Member: malonyl-[acyl-carrier protein] O-methyltransferase (EC 2.1.1.197). Genes: bioC (FHR87_001320, A0A839T0K8)
  malonyl-[ACP] + S-adenosyl-L-methionine = malonyl-[ACP] methyl ester + S-adenosyl-L-homocysteine [RHEA:17105]
Member: 8-amino-7-oxononanoate synthase (EC 2.3.1.47). Genes: bioF (FHR87_001318, A0A839T2P6)
  6-carboxyhexanoyl-[ACP] + L-alanine + H(+) = (8S)-8-amino-7-oxononanoate + holo-[ACP] + CO2 [RHEA:42288]
